A KEGG organism pathway
Organism: Leuconostoc lactis (Prokaryotes > Bacteria > Bacilli > Leuconostoc)
Derived from the reference map by orthology, which does not show that the pathway is active here.

Reaction sequence 1:
1. Pyruvate + Thiamin diphosphate => 2-(alpha-Hydroxyethyl)thiamine diphosphate. Pyruvate + Thiamin diphosphate <=> 2-(alpha-Hydroxyethyl)thiamine diphosphate + CO2 (R00014, EC 1.2.4.1). Catalysed by pyruvate dehydrogenase E1 component subunit alpha: BCR17_02015; pyruvate dehydrogenase E1 component subunit beta: BCR17_02010.
2. 2-(alpha-Hydroxyethyl)thiamine diphosphate + Enzyme N6-(lipoyl)lysine <=> [Dihydrolipoyllysine-residue acetyltransferase] S-acetyldihydrolipoyllysine + Thiamin diphosphate (R03270, EC 1.2.4.1). Catalysed by pyruvate dehydrogenase E1 component subunit alpha: BCR17_02015; pyruvate dehydrogenase E1 component subunit beta: BCR17_02010.
3. [Dihydrolipoyllysine-residue acetyltransferase] S-acetyldihydrolipoyllysine <=> Acetyl-CoA + Enzyme N6-(dihydrolipoyl)lysine. Acetyl-CoA + Enzyme N6-(dihydrolipoyl)lysine <=> CoA + [Dihydrolipoyllysine-residue acetyltransferase] S-acetyldihydrolipoyllysine (R02569, EC 2.3.1.12). Catalysed by pyruvate dehydrogenase E2 component (dihydrolipoyllysine-residue acetyltransferase): BCR17_02005.
  Alternative to steps 1-3: Pyruvate => Acetyl-CoA. Pyruvate + CoA + NAD+ <=> Acetyl-CoA + CO2 + NADH + H+ (R00209, EC 1.2.1.104). Catalysed by pyruvate dehydrogenase E1 component subunit alpha: BCR17_02015; pyruvate dehydrogenase E1 component subunit beta: BCR17_02010; dihydrolipoyl dehydrogenase: BCR17_02000; pyruvate dehydrogenase E2 component (dihydrolipoyllysine-residue acetyltransferase): BCR17_02005.
4. Enzyme N6-(dihydrolipoyl)lysine <=> Enzyme N6-(lipoyl)lysine. Enzyme N6-(dihydrolipoyl)lysine + NAD+ <=> Enzyme N6-(lipoyl)lysine + NADH + H+ (R07618, EC 1.8.1.4). Catalysed by dihydrolipoyl dehydrogenase: BCR17_02000.

Name of this pathway: Citrate cycle (TCA cycle) - Leuconostoc lactis
KEGG pathway llf00020
Class: Metabolism > Carbohydrate metabolism

The citrate cycle (TCA cycle, Krebs cycle) is an important aerobic pathway for the final steps of the oxidation of carbohydrates and fatty acids. The cycle starts with acetyl-CoA, the activated form of acetate, derived from glycolysis and pyruvate oxidation for carbohydrates and from beta oxidation of fatty acids. The two-carbon acetyl group in acetyl-CoA is transferred to the four-carbon compound of oxaloacetate to form the six-carbon compound of citrate. In a series of reactions two carbons in citrate are oxidized to CO2 and the reaction pathway supplies NADH for use in the oxidative phosphorylation and other metabolic processes. The pathway also supplies important precursor metabolites including 2-oxoglutarate. At the end of the cycle the remaining four-carbon part is transformed back to oxaloacetate. According to the genome sequence data, many organisms seem to lack genes for the full cycle, but contain genes for specific segments.

Modules complete in this genome:
  Pyruvate oxidation, pyruvate => acetyl-CoA (M00307)
